seleno-amino acid detoxification and volatilization III

Organism: Prunus avium
Source: SweetcherryCyc enzyme list, placed on PMN pathways by enzyme name (computationally predicted pathway/genome database)

Identifier: PWY-6933
Synonyms: Se volatilization III; Se-amino acid detoxification and volatilization III; selenium volatilization III; seleno-compound volatilization III; dimethyldiselenide biosynthesis; DMeDSe biosynthesis; DMDSe biosynthesis
Pathway class: Seleno-Amino Acid Detoxification
Linked pathways: L-selenocysteine -> seleno-amino acid biosynthesis (plants)
Evidence in the reference record: computational

Summary (from the reference record of this pathway):
General Background Selenium is an essential micronutrient for animals and humans but has not yet been proven to be an essential micronutrient for land plants [PMID 11683552, 16307305]. There is evidence, however, of Chlamydomonas proteins that contains a selenocysteine residue suggesting that algal species might also require Se0 [PMID 17105189, 12110581]. The health requirement of Se0 for humans and animals can be met by crops and forage plants that contain selenocompounds. Helianthus annuus among the oilseed crops was shown to be a good source for this micronutrient [PMID 15012198]. In addition, there is evidence that certain seleno-compounds, including selenomethylselenocysteine, have anti-carcinogenic properties [PMID 21213327, 14748935]. Despite its importance as a micronutrient, higher concentrations of Se0 are toxic to humans, other animals, and plants largely because transporters and enzymes involved in sulfur and sulfo-compound metabolism can often erroneously substitute Se0 for sulfur and can misincorporate seleno-amino acids into proteins [PMID 21913064, 12753978, 16661781]. In general, plants take up both selenate and selenite from soil. A series of reduction steps converts selenate to selenide / hydrogen selenide and this is assimilated into the seleno-amino acids selenocysteine and selenomethionine [PMID 19309459]. In Se accumulator plants, these seleno-amino acids may be modified to create organic seleno-compounds for storage. Seasonal weeds like Silene gallica and Avena sterilis ludoviciana along with perennial weeds like Cirsium arvense employ this strategy and accumulate high amounts of Se0 [PMID 19800657]. Se accumulation can help to protect plants against attacks by prairie dogs, insects, and fungi (see refs in [PMID 21628258]). Other plants, like Arabidopsis thaliana col generate seleno-compounds as well, but rather than storing them, they transform them into less toxic volatile compounds such as dimethyl diselenide (DMDSe) that can then be released from the plants [PMID 10759525]. This process is also called phytovolatilization [PMID 19656903]. While these strategies directly benefit the plants that employ them, they can also be put to use for the phytoremediation of seleniferous soils that contain dangerously high amounts of Se0. Numerous insights into endogenous seleno-compound metabolism in plants have been gained through efforts to engineer plants that show improved selenium phytoremediation abilities [PMID 15005814, 19800657, 19893365, 17445958, 10759525]. About this pathway To reduce the risk of misincorporating selenocysteine into proteins, this compound can be methylated to form the non-coding seleno-amino acid selenomethylselenocysteine. Some Se hyperaccumulating plants may contain very high levels of this compound. In addition Se-non-accumulators and accumulators may also further metabolize selenomethylselenocysteine to produce the volatile dimethyl diselenide. For example, this compound, and not dimethyl selenide appears to be the only seleno-volatile compound produced by the hyperaccumulator Astragalus bisulcatus whereas both are made by Brassica juncea [PMID 14671009]. The exact steps involved in this pathway have not been elucidated. It is possible that a series of reactions involving first a selenium methylselenocysteine selenoxide intermediate and then a methaneseleniol intermediate are required, similar to the enzymatic steps observed for dimethyldisulfide biosynthesis [PMID 16307305]. It is also possible that some of the selenocysteine can be shunted toward dimethyl selenide production if enzymes such as the bacterial thiopurine methyltransferase are found to occur in plants [PMID 12003960, 16307305]. Selenocysteine may also be used to form L-γ-glutamyl-Se-methylselenocysteine as this compound has been seen to accumulate in Arabidopsis over-expressing a selenocysteine methyltransferase enzyme and natively, in the hyperaccumulator Astragalus bisulcatus [PMID 5370015, 16307305].

Reaction steps:
1. L-selenocysteine + S-adenosyl-L-methionine => Se-methyl-L-selenocysteine + S-adenosyl-L-homocysteine + H+ (EC 2.1.1.280; RXN-11061)
   enzyme: selenocysteine methyltransferase, encoded by PAV_SC0000983.1_G700.1.MK, PAV_SC0001051.1_G010.1.MK
2. Se-methyl-L-selenocysteine + H2O => methaneselenol + pyruvate + ammonium (EC 4.4.1.11; RXN-11063)
   no enzyme is linked to this step in the database

Genes (2): HMT2, HMT-1
